Carbon fixation pathways in prokaryotes - Tunturiibacter gelidiferens
KEGG pathway tgi00720
Organism: Tunturiibacter gelidiferens (Prokaryotes > Bacteria > Acidobacteriota > Tunturiibacter)
Derived from the reference map by orthology, which does not show that the pathway is active here.
Only part of this genome's gene assignments is listed here.
Class: Metabolism > Energy metabolism

Reactions:
  Acetyl-CoA => Malonyl-CoA. ATP + Acetyl-CoA + HCO3- <=> ADP + Orthophosphate + Malonyl-CoA (R00742, EC 6.4.1.2). Catalysed by acetyl-CoA carboxylase, biotin carboxylase subunit: accC (RBB81_04285), accC (RBB81_18100); acetyl-CoA carboxylase carboxyl transferase subunit alpha: RBB81_15985; acetyl-CoA carboxylase carboxyl transferase subunit beta: accD (RBB81_04640); acetyl-CoA carboxylase biotin carboxyl carrier protein: accB (RBB81_18105).
  Succinate <=> Fumarate. Quinone + Succinate <=> Hydroquinone + Fumarate (R02164, EC 1.3.5.1). Catalysed by succinate dehydrogenase cytochrome b subunit: RBB81_11565.
  Fumarate <=> (S)-Malate. (S)-Malate <=> Fumarate + H2O (R01082, EC 4.2.1.2). Catalysed by fumarate hydratase, class I: RBB81_22800; fumarate hydratase, class II: fumC (RBB81_03220).
  Acetoacetyl-CoA => Acetyl-CoA. 2 Acetyl-CoA <=> CoA + Acetoacetyl-CoA (R00238, EC 2.3.1.9). Catalysed by acetyl-CoA C-acetyltransferase: RBB81_13440.
  Phosphoenolpyruvate => Oxaloacetate. Orthophosphate + Oxaloacetate <=> H2O + Phosphoenolpyruvate + CO2 (R00345, EC 4.1.1.31). Catalysed by phosphoenolpyruvate carboxylase: ppc (RBB81_06825).
  Oxaloacetate => (S)-Malate. (S)-Malate + NAD+ <=> Oxaloacetate + NADH + H+ (R00342, EC 1.1.1.37). Catalysed by malate dehydrogenase: mdh (RBB81_11495).
  Succinate => Succinyl-CoA. ATP + Succinate + CoA <=> ADP + Orthophosphate + Succinyl-CoA (R00405, EC 6.2.1.5). Catalysed by succinyl-CoA synthetase alpha subunit: sucD (RBB81_09385); succinyl-CoA synthetase beta subunit: sucC (RBB81_09380).
  Acetyl phosphate <=> Acetate. ATP + Acetate <=> ADP + Acetyl phosphate (R00315, EC 2.7.2.1). Catalysed by acetate kinase: RBB81_08925.
  Acetate => Acetyl-CoA. ATP + Acetate + CoA <=> AMP + Diphosphate + Acetyl-CoA (R00235, EC 6.2.1.1). Catalysed by acetyl-CoA synthetase: acs (RBB81_13775).
